A KEGG organism pathway
Organism: Spathaspora passalidarum (Eukaryotes > Fungi > Ascomycetes > Pichiomycetes)
Projected from a reference pathway through KEGG orthologs, so not all of it need apply to this organism.

Interactions and regulation (reference wiring, genes placed by orthology):
SPAPADRAFT_60260 [CSNK1]/SPAPADRAFT_62298 [CSNK1] inhibits SPAPADRAFT_133541 [STE2] and SPAPADRAFT_146456 [STE3] by phosphorylation.
SPAPADRAFT_133541 [STE2] activates SPAPADRAFT_156916 [GPA1].
SPAPADRAFT_156916 [GPA1] dissociates from the complex of SPAPADRAFT_144386 [GNG] + SPAPADRAFT_151428 [GNB1].
The complex of SPAPADRAFT_144386 [GNG] + SPAPADRAFT_151428 [GNB1] activates SPAPADRAFT_53039 [FAR1] and SPAPADRAFT_61381 [CLA4].
The complex of SPAPADRAFT_144386 [GNG] + SPAPADRAFT_151428 [GNB1] binds SPAPADRAFT_48754 [STE5].
SPAPADRAFT_53039 [FAR1] binds SPAPADRAFT_138194 [CDC24].
SPAPADRAFT_138194 [CDC24] activates SPAPADRAFT_62814 [CDC42].
SPAPADRAFT_62814 [CDC42] activates SPAPADRAFT_61381 [CLA4] and SPAPADRAFT_71868 [BNI1].
SPAPADRAFT_146456 [STE3] activates SPAPADRAFT_156916 [GPA1].
SPAPADRAFT_150310 [NEDD4] inhibits SPAPADRAFT_133541 [STE2] and SPAPADRAFT_146456 [STE3] by ubiquitination.
SPAPADRAFT_139002 [SST2] inhibits SPAPADRAFT_156916 [GPA1].
SPAPADRAFT_62606 [RGA1_2] inhibits SPAPADRAFT_62814 [CDC42].
SPAPADRAFT_156044 [BEM1] binds SPAPADRAFT_62814 [CDC42], SPAPADRAFT_61381 [CLA4] and SPAPADRAFT_138194 [CDC24].
SPAPADRAFT_51468 [STE50] binds SPAPADRAFT_137293 [STE11].
SPAPADRAFT_137293 [STE11] activates SPAPADRAFT_135326 [STE7] by phosphorylation.
SPAPADRAFT_135326 [STE7] activates SPAPADRAFT_58959 [ERK]/SPAPADRAFT_148465 [ERK] by phosphorylation.
SPAPADRAFT_58959 [ERK]/SPAPADRAFT_148465 [ERK] activates SPAPADRAFT_71868 [BNI1], SPAPADRAFT_130733 [STE12] and SPAPADRAFT_53039 [FAR1] by phosphorylation.
SPAPADRAFT_53039 [FAR1] inhibits SPAPADRAFT_59489 [CDC28].
SPAPADRAFT_130733 [STE12] binds SPAPADRAFT_63759 [MCM1].
SPAPADRAFT_59072 [PTP2_3]/SPAPADRAFT_48511 [PTP2_3] inhibits SPAPADRAFT_58959 [ERK]/SPAPADRAFT_148465 [ERK] by dephosphorylation.
SPAPADRAFT_61447 [MSG5] inhibits SPAPADRAFT_58959 [ERK]/SPAPADRAFT_148465 [ERK] by dephosphorylation.
SPAPADRAFT_153551 [PDPK1]/SPAPADRAFT_52378 [PDPK1] activates SPAPADRAFT_141197 [PRKCA] by phosphorylation.
SPAPADRAFT_141197 [PRKCA] activates SPAPADRAFT_157957 [BCK1] by phosphorylation.
SPAPADRAFT_157957 [BCK1] activates SPAPADRAFT_71227 [MKK1_2] by phosphorylation.
SPAPADRAFT_71227 [MKK1_2] activates SPAPADRAFT_60035 [MAPK7] by phosphorylation.
SPAPADRAFT_60035 [MAPK7] activates SPAPADRAFT_62669 [RLM1] by phosphorylation.
SPAPADRAFT_60035 [MAPK7] activates SPAPADRAFT_49866 [PAF1] and the complex of SPAPADRAFT_133262 [SWI4] + SPAPADRAFT_50998 [SWI6].
SPAPADRAFT_60035 [MAPK7] indirectly inhibits SPAPADRAFT_61885 [MIH1].
SPAPADRAFT_61885 [MIH1] activates the complex of SPAPADRAFT_59489 [CDC28] + SPAPADRAFT_60869 [CLB2] by dephosphorylation.
SPAPADRAFT_49866 [PAF1] induces expression of GLS1/GLS3/GLS2.
SPAPADRAFT_62669 [RLM1] induces expression of GLS1/GLS3/GLS2.
SPAPADRAFT_59072 [PTP2_3]/SPAPADRAFT_48511 [PTP2_3] inhibits SPAPADRAFT_60035 [MAPK7] by dephosphorylation.
SPAPADRAFT_61447 [MSG5] inhibits SPAPADRAFT_60035 [MAPK7] by dephosphorylation.
SPAPADRAFT_62249 [WSC]/SPAPADRAFT_63278 [WSC] activates SPAPADRAFT_137544 [ROM1_2].
SPAPADRAFT_137544 [ROM1_2] activates SPAPADRAFT_59800 [RHOA].
SPAPADRAFT_59800 [RHOA] activates SPAPADRAFT_141197 [PRKCA] and the complex of SPAPADRAFT_149718 [BNR1] + SPAPADRAFT_71868 [BNI1].
SPAPADRAFT_53388 [TUS1] activates SPAPADRAFT_59800 [RHOA].
SPAPADRAFT_158219 [BEM2] inhibits SPAPADRAFT_59800 [RHOA].
SPAPADRAFT_63849 [SAC7] inhibits SPAPADRAFT_59800 [RHOA].
SPAPADRAFT_51046 [SPA2] activates SPAPADRAFT_71227 [MKK1_2] and SPAPADRAFT_60035 [MAPK7].
SPAPADRAFT_50998 [SWI6] induces expression of GLS1/GLS3/GLS2.
SPAPADRAFT_50946 [SHO1] activates SPAPADRAFT_62814 [CDC42].
SPAPADRAFT_50946 [SHO1] binds SPAPADRAFT_137293 [STE11], SPAPADRAFT_51468 [STE50] and SPAPADRAFT_141211 [PBS2].
SPAPADRAFT_62814 [CDC42] activates SPAPADRAFT_61381 [CLA4].
SPAPADRAFT_62814 [CDC42] binds SPAPADRAFT_51468 [STE50].
SPAPADRAFT_61381 [CLA4] activates SPAPADRAFT_137293 [STE11] by phosphorylation.
SPAPADRAFT_137293 [STE11] activates SPAPADRAFT_141211 [PBS2] by phosphorylation.
SPAPADRAFT_141211 [PBS2] activates SPAPADRAFT_60825 [P38] by phosphorylation.
SPAPADRAFT_60825 [P38] activates SPAPADRAFT_57752 [HOT1] by phosphorylation.
SPAPADRAFT_60825 [P38] inhibits SPAPADRAFT_57838 [SKO1] and SPAPADRAFT_50820 [HSL1] by phosphorylation.
SPAPADRAFT_57752 [HOT1] induces expression of GPD1/SPAPADRAFT_60112 [GPD1].
SPAPADRAFT_57838 [SKO1] activates the complex of SPAPADRAFT_56571 [SSN6] + TUP1.
SPAPADRAFT_57838 [SKO1] inhibits and induces expression of SPAPADRAFT_61009 [GRE2] group (SPAPADRAFT_61009 [GRE2], SPAPADRAFT_68229 [GRE2], SPAPADRAFT_148690 [GRE2], SPAPADRAFT_60483 [GRE2], SPAPADRAFT_137141 [GRE2], SPAPADRAFT_69753 [GRE2], SPAPADRAFT_58173 [GRE2], SPAPADRAFT_61656 [GRE2], SPAPADRAFT_70110 [GRE2], SPAPADRAFT_60202 [GRE2], SPAPADRAFT_59875 [GRE2], SPAPADRAFT_138497 [GRE2], SPAPADRAFT_57937 [GRE2], SPAPADRAFT_59018 [GRE2], SPAPADRAFT_132017 [GRE2], SPAPADRAFT_150751 [GRE2], SPAPADRAFT_60453 [GRE2], SPAPADRAFT_139567 [GRE2], SPAPADRAFT_143075 [GRE2], SPAPADRAFT_152113 [GRE2], SPAPADRAFT_64595 [GRE2]).
The complex of SPAPADRAFT_56571 [SSN6] + TUP1 inhibits and induces expression of SPAPADRAFT_61009 [GRE2] group.
SPAPADRAFT_62839 [OPY2] binds SPAPADRAFT_51468 [STE50].
SPAPADRAFT_134241 [SLN1] activates SPAPADRAFT_56906 [YPD1] by phosphorylation.
SPAPADRAFT_56906 [YPD1] inhibits SPAPADRAFT_61724 [SSK1] by phosphorylation.
SPAPADRAFT_61724 [SSK1] activates SPAPADRAFT_69833 [SSK2] by phosphorylation.
SPAPADRAFT_69833 [SSK2] activates SPAPADRAFT_141211 [PBS2] by phosphorylation.
SPAPADRAFT_71828 [PTC1] inhibits SPAPADRAFT_60825 [P38] by dephosphorylation.
SPAPADRAFT_59072 [PTP2_3]/SPAPADRAFT_48511 [PTP2_3] inhibits SPAPADRAFT_60825 [P38] by dephosphorylation.
SPAPADRAFT_50946 [SHO1] activates SPAPADRAFT_138194 [CDC24].
SPAPADRAFT_62814 [CDC42] activates SPAPADRAFT_58080 [YWHAE].
SPAPADRAFT_51468 [STE50] activates SPAPADRAFT_137293 [STE11].
SPAPADRAFT_62839 [OPY2] activates SPAPADRAFT_51468 [STE50].
SPAPADRAFT_130733 [STE12] binds SPAPADRAFT_140865 [TEAD].

Genes:
SPAPADRAFT_133541: hypothetical protein [K11213]
SPAPADRAFT_146456: hypothetical protein [K04627]
SPAPADRAFT_60260: hypothetical protein [K02218; EC 2.7.11.1]
SPAPADRAFT_62298: hypothetical protein [K02218; EC 2.7.11.1]
SPAPADRAFT_150310: hypothetical protein [K10591; EC 2.3.2.26]
SPAPADRAFT_156916: guanine nucleotide-binding protein alpha subunit [K19860]
SPAPADRAFT_151428: hypothetical protein [K04536]
SPAPADRAFT_144386: hypothetical protein [K07973]
SPAPADRAFT_139002: hypothetical protein [K19838]
SPAPADRAFT_138194: hypothetical protein [K11236]
SPAPADRAFT_62814: cell division control protein 42 [K04393]
SPAPADRAFT_62606: hypothetical protein [K19839]
SPAPADRAFT_156044: hypothetical protein [K11237]
SPAPADRAFT_61381: YOL113Wp-like protein [K19833; EC 2.7.11.1]
SPAPADRAFT_71868: hypothetical protein [K11238]
SPAPADRAFT_137293: hypothetical protein [K11228; EC 2.7.11.25]
SPAPADRAFT_51468: hypothetical protein [K19841]
SPAPADRAFT_48754: hypothetical protein [K11239]
SPAPADRAFT_135326: Serine/threonine-protein kinase STE7 [K11226; EC 2.7.12.2]
SPAPADRAFT_58959: extracellular signal-regulated kinase [K04371; EC 2.7.11.24]
SPAPADRAFT_148465: hypothetical protein [K04371; EC 2.7.11.24]
SPAPADRAFT_59072: hypothetical protein [K19806; EC 3.1.3.48]
SPAPADRAFT_48511: hypothetical protein [K19806; EC 3.1.3.48]
SPAPADRAFT_61447: hypothetical protein [K11240; EC 3.1.3.48]
SPAPADRAFT_130733: hypothetical protein [K11215]
SPAPADRAFT_63759: hypothetical protein [K12412]
SPAPADRAFT_53039: hypothetical protein [K06652]
SPAPADRAFT_59489: hypothetical protein [K04563; EC 2.7.11.22]
SPAPADRAFT_62249: hypothetical protein [K11244]
SPAPADRAFT_63278: hypothetical protein [K11244]
SPAPADRAFT_137544: Gdp-GTP exchange protein for the Rho1p small GTP-binding protein [K19842]
SPAPADRAFT_53388: hypothetical protein [K19843]
SPAPADRAFT_133766: hypothetical protein [K00888; EC 2.7.1.67]
MSS4 (SPAPADRAFT_61964): hypothetical protein [K00889; EC 2.7.1.68]
SPAPADRAFT_59800: GTP-binding protein RHO1 [K04513]
SPAPADRAFT_158219: hypothetical protein [K19844]
SPAPADRAFT_63849: hypothetical protein [K19845]
SPAPADRAFT_149718: hypothetical protein [K17971]
SPAPADRAFT_141197: hypothetical protein [K02677; EC 2.7.11.13]
SPAPADRAFT_153551: hypothetical protein [K06276; EC 2.7.11.1]
SPAPADRAFT_52378: hypothetical protein [K06276; EC 2.7.11.1]
SPAPADRAFT_157957: hypothetical protein [K11229; EC 2.7.11.25]
SPAPADRAFT_71227: hypothetical protein [K08294; EC 2.7.12.2]
SPAPADRAFT_51046: hypothetical protein [K19846]
SPAPADRAFT_60035: hypothetical protein [K04464; EC 2.7.11.24]
SPAPADRAFT_62669: hypothetical protein [K09265]
GLS1 (SPAPADRAFT_145419): beta-1,3-glucan synthase [K00706; EC 2.4.1.34]
GLS3 (SPAPADRAFT_144914): hypothetical protein [K00706; EC 2.4.1.34]
GLS2 (SPAPADRAFT_54663): glucan synthase [K00706; EC 2.4.1.34]
SPAPADRAFT_49866: hypothetical protein [K15174]
SPAPADRAFT_133262: hypothetical protein [K06649]
SPAPADRAFT_50998: transcription factor [K06648]
SPAPADRAFT_61885: hypothetical protein [K02555; EC 3.1.3.48]
SPAPADRAFT_60869: hypothetical protein [K23469]
SPAPADRAFT_50946: hypothetical protein [K11246]
SPAPADRAFT_62839: hypothetical protein [K19850]
SPAPADRAFT_134241: hypothetical protein [K11231; EC 2.7.13.3]
SPAPADRAFT_56906: hypothetical protein [K11232]
SPAPADRAFT_61724: hypothetical protein [K11233]
SPAPADRAFT_69833: hypothetical protein [K11230; EC 2.7.11.25]
SPAPADRAFT_141211: hypothetical protein [K11227; EC 2.7.12.2]
SPAPADRAFT_60825: hypothetical protein [K04441; EC 2.7.11.24]
SPAPADRAFT_71828: hypothetical protein [K19704; EC 3.1.3.16]
SPAPADRAFT_57752: hypothetical protein [K19815]
SPAPADRAFT_60112: hypothetical protein [K00006; EC 1.1.1.8]
GPD1 (SPAPADRAFT_63272): glycerol-3-phosphate dehydrogenase [K00006; EC 1.1.1.8]
SPAPADRAFT_58280: peroxisomal catalase [K03781; EC 1.11.1.6]
SPAPADRAFT_57838: hypothetical protein [K09051]
SPAPADRAFT_56571: hypothetical protein [K06665]
TUP1 (SPAPADRAFT_57666): hypothetical protein [K06666]
SPAPADRAFT_61009: hypothetical protein [K17741; EC 1.1.1.283]
SPAPADRAFT_68229: hypothetical protein [K17741; EC 1.1.1.283]
SPAPADRAFT_148690: hypothetical protein [K17741; EC 1.1.1.283]
SPAPADRAFT_60483: hypothetical protein [K17741; EC 1.1.1.283]
SPAPADRAFT_137141: hypothetical protein [K17741; EC 1.1.1.283]
SPAPADRAFT_69753: NADPH-dependent methylglyoxal reductase GRE2 [K17741; EC 1.1.1.283]
SPAPADRAFT_58173: hypothetical protein [K17741; EC 1.1.1.283]
SPAPADRAFT_61656: hypothetical protein [K17741; EC 1.1.1.283]
SPAPADRAFT_70110: hypothetical protein [K17741; EC 1.1.1.283]
SPAPADRAFT_60202: hypothetical protein [K17741; EC 1.1.1.283]
SPAPADRAFT_59875: hypothetical protein [K17741; EC 1.1.1.283]
SPAPADRAFT_138497: hypothetical protein [K17741; EC 1.1.1.283]
SPAPADRAFT_57937: hypothetical protein [K17741; EC 1.1.1.283]
SPAPADRAFT_59018: protein induced by osmotic stress [K17741; EC 1.1.1.283]
SPAPADRAFT_132017: hypothetical protein [K17741; EC 1.1.1.283]
SPAPADRAFT_150751: hypothetical protein [K17741; EC 1.1.1.283]
SPAPADRAFT_60453: hypothetical protein [K17741; EC 1.1.1.283]
SPAPADRAFT_139567: hypothetical protein [K17741; EC 1.1.1.283]
SPAPADRAFT_143075: NADPH-dependent methylglyoxal reductase GRE2 [K17741; EC 1.1.1.283]
SPAPADRAFT_152113: hypothetical protein [K17741; EC 1.1.1.283]
SPAPADRAFT_64595: hypothetical protein [K17741; EC 1.1.1.283]
SPAPADRAFT_50820: hypothetical protein [K02515; EC 2.7.11.-]
SPAPADRAFT_58080: protein BMH2 [K06630]
SPAPADRAFT_140865: hypothetical protein [K09448]

The pathway described above: MAPK signaling pathway - yeast - Spathaspora passalidarum
KEGG pathway spaa04011
Class: Environmental Information Processing > Signal transduction
